Riboflavin/FAD biosynthesis in Vogesella XCS3

Genome GCF_020616155.1 (Betaproteobacteria); 7 of 12 orthologous groups present.

- ribA, GTP cyclohydrolase II (COG0807; EC 3.5.4.25): LCH97_RS05495 (WP_227303903.1, 371 aa), LCH97_RS06235 (WP_051028667.1, 176 aa)
- RibD1, Diaminohydroxyphosphoribosylaminopyrimidine deaminase (COG0117; EC 3.5.4.26): LCH97_RS00150 (WP_227302830.1, 375 aa)
- RibD2, 5-amino-6-(5-phosphoribosylamino)uracil reductase (COG1985; EC 1.1.1.193): LCH97_RS00150 (WP_227302830.1, 375 aa)
- RibB, 3,4-dihydroxy-2-butanone 4-phosphate synthase (COG0108; EC 4.1.99.12): LCH97_RS05495 (WP_227303903.1, 371 aa)
- RibE, 6,7-dimethyl-8-ribityllumazine synthase (COG0054; EC 2.5.1.78): LCH97_RS05490 (WP_017509400.1, 155 aa)
- RibC, Riboflavin synthase (COG0307; EC 2.5.1.9): LCH97_RS05500 (WP_227303905.1, 203 aa)
- RibF1, FAD synthase (COG0196; EC 2.7.7.2): LCH97_RS16945 (WP_026108168.1, 311 aa)
Not found in this genome: gch3 (COG2429), ArfB (COG1402), RibCA (COG1731), RifK (COG1339), RibL (COG0615)
